# RNA biosynthesis > DNA-dependent RNA polymerase (Pol) complexes

Organism: Olea europaea
Source: MapMan bin assignment (PLAZA 5.0)

RNA biosynthesis > DNA-dependent RNA polymerase (Pol) complexes > Pol I catalytic components (2):
Oeu004020.1, Oeu030631.3

RNA biosynthesis > DNA-dependent RNA polymerase (Pol) complexes > Pol II catalytic components (3):
- Oeu064778.1
- Oeu005078.2
- Oeu012551.1

RNA biosynthesis > DNA-dependent RNA polymerase (Pol) complexes > Pol III catalytic components (1):
Oeu006782.2

RNA biosynthesis > DNA-dependent RNA polymerase (Pol) complexes > Pol IV catalytic components (2):
Oeu019307.1, Oeu062351.1

RNA biosynthesis > DNA-dependent RNA polymerase (Pol) complexes > Pol V catalytic components (2):
Oeu019307.1, Oeu038177.1

RNA biosynthesis > DNA-dependent RNA polymerase (Pol) complexes > Pol I-V shared regulatory components (26):
Oeu028249.2, Oeu030115.1, Oeu023101.1, Oeu017863.1, Oeu054494.1, Oeu061636.1, Oeu030668.1, Oeu061209.2, Oeu031381.1, Oeu048996.1, Oeu031443.2, Oeu034173.1, Oeu042438.1, Oeu057803.2, Oeu025979.1, Oeu030583.1, Oeu016485.1, Oeu021768.1, Oeu059243.2, Oeu012705.2, Oeu010392.2, Oeu001049.1, Oeu032771.1, Oeu027123.1, Oeu017406.1,
Oeu058437.1

Identifier: 15.1
Parent bin: RNA biosynthesis
Child terms with annotated genes: RNA biosynthesis > DNA-dependent RNA polymerase (Pol) complexes > Pol I catalytic components (2); RNA biosynthesis > DNA-dependent RNA polymerase (Pol) complexes > Pol II catalytic components (3); RNA biosynthesis > DNA-dependent RNA polymerase (Pol) complexes > Pol III catalytic components (1); RNA biosynthesis > DNA-dependent RNA polymerase (Pol) complexes > Pol IV catalytic components (2); RNA biosynthesis > DNA-dependent RNA polymerase (Pol) complexes > Pol V catalytic components (2); RNA biosynthesis > DNA-dependent RNA polymerase (Pol) complexes > Pol I-V shared regulatory components (26)
